One subsystem of Gut microbiome atlas model msp_1388, a genome-scale metabolic model of unclassified Coprococcus (metagenomic species pangenome msp_1388): 8 reactions.
The model file names no subsystems; reactions are grouped by the subsystem or pathway that their identifiers have in BiGG, VMH, KEGG or MetaCyc, so a group may be only a fragment of its pathway.

reaction | equation | compartment | EC | gene rule | PMID
Hexosaminidase | H2O + Chitobiose => 2 N-Acetyl-D-glucosamine | cytosol | 3.2.1.52 | - | -
UDP-N-acetyl-D-glucosamine 4-epimerase | UDP-N-acetylglucosamine <=> UDP-N-acetyl-D-galactosamine | cytosol | 5.1.3.7 | - | -
Phosphoenolpyruvate:UDP-N-acetyl-D-glucosamine | UDP-N-acetylglucosamine + Phosphoenolpyruvate <=> Phosphate + H+ + UDP-N-acetylglucosamine enolpyruvate | cytosol | 2.5.1.7 | - | -
UDP-N-acetylmuramate:NADP+ oxidoreductase | NADH + H+ + UDP-N-acetylglucosamine enolpyruvate => NAD + UDP-MurNAc | cytosol | 1.1.1.158 | - | -
UDP-N-acetylmuramate:NADP+ oxidoreductase | NADPH + H+ + UDP-N-acetylglucosamine enolpyruvate => NADP + UDP-MurNAc | cytosol | 1.1.1.158 | - | -
D-Glucosamine 1-phosphate 1,6-phosphomutase | D-Glucosamine1-phosphate <=> D-Glucosamine phosphate | cytosol | 5.4.2.10, 5.4.2.2 | - | -
D-Glucosamine-6-phosphate ketol-isomerase(deaminating) | H2O + D-Glucosamine phosphate <=> NH3 + D-fructose-6-phosphate | cytosol | 3.5.99.6 | - | -
Acetyl-CoA:D-glucosamine-1-phosphate N-acetyltransferase | Acetyl-CoA + D-Glucosamine1-phosphate => CoA + H+ + N-Acetyl-D-glucosamine1-phosphate | cytosol | 2.3.1.157, 2.3.1.4 | - | -

Subsystem: Amino sugar and nucleotide sugar metabolism